Carbohydrate-active enzymes of one genome, by CAZy family (locus or protein name [GenBank protein]).
Glycoside Hydrolases (GH) in 28 proteins; GlycosylTransferases (GT) in 40 proteins; Carbohydrate Esterases (CE) in 11 proteins; Auxiliary Activitys (AA) in 2 proteins; Carbohydrate-Binding Modules (CBM) in 15 proteins

GH4 (1): NHM99_25695 (CelF) [UTM17615.1]
GH13 (3): NHM99_03370 (TreC) [UTM18435.1]; NHM99_06075 [UTM18911.1]; NHM99_02245 [UTM18242.1]
GH18 (1): NHM99_17960 [UTM16210.1]
GH18+CBM2 (1): NHM99_02380 [UTM18267.1]
GH23 (1): NHM99_08550 [UTM19371.1]
GH25 (2): NHM99_13620 [UTM15420.1]; NHM99_10630 [UTM19754.1]
GH32 (1): NHM99_04105 (ScrB) [UTM18551.1]
GH73 (1): NHM99_09060 [UTM19462.1]
GH78 (1): NHM99_11085 [UTM19839.1]
GH95+CBM51 (1): NHM99_15270 [UTM15715.1]
GH101 (2): NHM99_09900 [UTM19620.1]; NHM99_09895 [UTM19619.1]
GH112 (1): NHM99_09860 (GnpA) [UTM19613.1]
GH113 (1): NHM99_15695 [UTM15790.1]
GH126 (1): NHM99_25790 [UTM17633.1]
GH170 (3): NHM99_04450 [UTM18615.1]; NHM99_04300 [UTM18588.1]; NHM99_04270 [UTM18582.1]
GHnc (2): NHM99_09720 [UTM19588.1]; NHM99_26930 [UTM17843.1]
GT1 (2): NHM99_13505 [UTM20268.1]; NHM99_10255 [UTM19686.1]
GT2 (8): NHM99_02210 [UTM18235.1]; NHM99_06310 [UTM18955.1]; NHM99_26840 [UTM17828.1]; NHM99_06330 [UTM18959.1]; NHM99_11260 [UTM19867.1]; NHM99_16455 [UTM15936.1]; NHM99_26005 [UTM17673.1]; NHM99_26825 [UTM20450.1]
GT2+GT2 (3): NHM99_02695 [UTM18326.1]; NHM99_09580 [UTM19563.1]; NHM99_02680 [UTM20300.1]
GT4 (7): NHM99_26020 [UTM17676.1]; NHM99_26950 (PelF) [UTM17847.1]; NHM99_26015 [UTM17675.1]; NHM99_23425 [UTM17231.1]; NHM99_07915 (BshA) [UTM19255.1]; NHM99_26795 [UTM17820.1]; NHM99_26040 [UTM17679.1]
GT4+GT2 (1): NHM99_01635 [UTM18135.1]
GT5 (1): NHM99_23960 (GlgA) [UTM20429.1]
GT26 (2): NHM99_13855 [UTM15465.1]; NHM99_26790 [UTM17819.1]
GT28 (3): NHM99_20950 (MurG) [UTM16763.1]; NHM99_18885 (MurG) [UTM16380.1]; NHM99_02710 [UTM18329.1]
GT35 (1): NHM99_23955 (GlgP) [UTM17325.1]
GT51 (6): NHM99_11570 [UTM19918.1]; NHM99_26565 [UTM17777.1]; NHM99_07985 [UTM19269.1]; NHM99_02945 [UTM18354.1]; NHM99_07505 [UTM19180.1]; NHM99_05640 [UTM18831.1]
GT102 (1): NHM99_11265 [UTM19868.1]
GT119 (4): NHM99_20485 [UTM16676.1]; NHM99_06305 [UTM18954.1]; NHM99_18890 (SpovE) [UTM16381.1]; NHM99_19390 [UTM16472.1]
CE4 (8): NHM99_09735 [UTM19590.1]; NHM99_25670 [UTM17610.1]; NHM99_14210 [UTM15525.1]; NHM99_09680 [UTM19581.1]; NHM99_17340 (PdaB) [UTM20387.1]; NHM99_09160 [UTM19482.1]; NHM99_00870 (PdaB) [UTM18024.1]; NHM99_02585 (PdaA) [UTM18305.1]
CE9 (2): NHM99_19965 (NagA) [UTM20403.1]; NHM99_09880 (NagA) [UTM19617.1]
CE14 (1): NHM99_07910 (Bshb1) [UTM19254.1]
AA10 (1): NHM99_13650 [UTM15426.1]
AA10+CBM5 (1): NHM99_13500 [UTM20267.1]
CBM34+GH13 (1): NHM99_19735 [UTM16538.1]
CBM41+CBM48+GH13 (1): NHM99_13215 (PulA) [UTM20215.1]
CBM48+GH13 (1): NHM99_23975 (GlgB) [UTM17328.1]
CBM50 (4): NHM99_21965 (SpoviD) [UTM16954.1]; NHM99_21795 (ExsA) [UTM16921.1]; NHM99_07625 [UTM19203.1]; NHM99_07660 [UTM19209.1]
CBM50+CBM50 (1): NHM99_18110 [UTM16237.1]
CBM50+CBM50+GH18 (1): NHM99_17290 [UTM16089.1]
CBM68+CBM48+GH13 (1): NHM99_23135 (PulA) [UTM17175.1]

Together, these records describe Bacillus paranthracis SSBC101.